Type II secretion/Type IV pili in Citromicrobium JL477

Genome GCF_001304795.1 (Alphaproteobacteria); 1 of 27 orthologous groups present.

- PilF, Type IV pilus assembly pilotin PilF, contains TPR repeats (COG3063): WG74_RS11285 (WP_231679784.1, 177 aa), WG74_RS12420 (WP_029140601.1, 307 aa)
Not found in this genome: EpsS (COG6003), FimT (COG4970), GspC (COG3031), GspD (COG1450), GspE (COG2804), GspF (COG1459), GspL (COG4972), GspM (COG3166), GspN (COG6001), GspO (COG1989), GspO (COG2165), GspS (COG6002), ComE (COG4796), PulJ (COG4795), PilO (COG3167), FimV (COG3170), PilA (COG4969), PilE (COG4968), PilJ (COG6004), PilT (COG2805), PilV (COG4967), PilW (COG4966), PilX (COG4726), PilY1 (COG3419), PilX2 (COG6006), PilY2 (COG6005)
